One subsystem of EMBL GEMs Leptolyngbya boryana dg5, a genome-scale metabolic model of Leptolyngbya boryana dg5: 7 reactions and 7 genes.
The model file names no subsystems; reactions are grouped by the subsystem or pathway that their identifiers have in BiGG, VMH, KEGG or MetaCyc, so a group may be only a fragment of its pathway.

1. Fumarase, EC 4.2.1.2
   Fumarate + H2O <-> L-Malate  (cytosol)
   Genes: WP_017287617.1

2. Malate dehydrogenase, EC 1.1.1.37
   L-Malate + NAD+ <-> H+ + NADH + Oxaloacetate  (cytosol)
   Genes: WP_017290341.1

3. Citrate synthase, EC 2.3.3.3
   Acetyl-CoA + H2O + Oxaloacetate -> Citrate + CoA + H+  (cytosol)
   Genes: WP_017286555.1

4. Aconitase, EC 4.2.1.3
   Citrate <-> Isocitrate  (cytosol)
   Genes: WP_017289831.1

5. Isocitrate dehydrogenase (NADP), EC 1.1.1.42
   Isocitrate + NADP+ <-> 2-Oxoglutarate + CO2 + NADPH  (cytosol)
   Genes: WP_017286504.1

6. Citrate lyase, EC 4.1.3.6
   Citrate -> Acetate + Oxaloacetate  (cytosol)

7. Succinyl-CoA synthetase (ADP-forming), EC 6.2.1.5
   ATP + CoA + Succinate <-> ADP + Phosphate + Succinyl-CoA  (cytosol)
   Genes: WP_017287306.1 and WP_017287307.1

Subsystem: Citric Acid Cycle